One subsystem of EMBL GEMs Allofrancisella guangzhouensis 08HL01032, a genome-scale metabolic model of Allofrancisella guangzhouensis 08HL01032: 7 reactions and 1 gene.
The model file names no subsystems; reactions are grouped by the subsystem or pathway that their identifiers have in BiGG, VMH, KEGG or MetaCyc, so a group may be only a fragment of its pathway.

reaction | equation | compartment | EC | gene rule | PMID
4 hydroxyphenylacetate 3 monooxygenase nadh | H+ + NADH + O2 + 4-Hydroxyphenylacetate => H2O + NAD+ + 3-4-Dihydroxyphenylacetate | cytosol | 1.14.14.9 | - | -
3 4 dihydroxyphenylacetate 2 3 dioxygenase | O2 + 3-4-Dihydroxyphenylacetate => H+ + 2-Hydroxy-5-carboxymethylmuconate-Semialdehyde | cytosol | 1.13.11.15 | - | -
4 carboxy 2 hydroxymuconate 6 semialdehyde dehydrogenase | H2O + NAD+ + 2-Hydroxy-5-carboxymethylmuconate-Semialdehyde => 2 H+ + NADH + 5-Carboxymethyl-2-hydroxymuconate | cytosol | 1.2.1.60 | - | -
5 carboxymethyl 2 hydroxymuconate delta isomerase | 5-Carboxymethyl-2-hydroxymuconate => 5-Carboxy-2-oxohept-3-enedioate | cytosol | 5.3.3.10 | - | -
5 carboxy 2 oxohept 3 enedioate decarboxylation | H+ + 5-Carboxy-2-oxohept-3-enedioate => CO2 + 2-Hydroxyhepta-2-4-dienedioate | cytosol | - | WP_039124452.1 | -
2hh24dd hydratase | H2O + 2-Hydroxyhepta-2-4-dienedioate => 4-Hydroxy-2-ketopimelate | cytosol | - | - | -
4h2kpi Lyase | 4-Hydroxy-2-ketopimelate => Pyruvate + Succinic semialdehyde | cytosol | 4.1.2.52 | - | -

Subsystem: 4 hydroxyphenylacetate catabolism